Organism: Allobosea lupini. Proteins placed by automatic annotation (unreviewed entries).

Sub-pathway: L-valine from pyruvate
Step 1 of 4: acetolactate synthase (EC 2.2.1.6). Genes: SAMN04515666_109152 (A0A1H7X2P4), SAMN04515666_109149 (A0A1H7X4P6)
  2 pyruvate + H(+) = (2S)-2-acetolactate + CO2 [RHEA:25249]
Step 2 of 4: ketol-acid reductoisomerase (NADP(+)) (EC 1.1.1.86); ketol-acid reductoisomerase [NAD(P)(+)] (EC 1.1.1.383). Genes: ilvC (SAMN04515666_109159, A0A1H7X5D3)
  (2R)-2,3-dihydroxy-3-methylbutanoate + NADP(+) = (2S)-2-acetolactate + NADPH + H(+) [RHEA:22068]
  (2R,3R)-2,3-dihydroxy-3-methylpentanoate + NADP(+) = (S)-2-ethyl-2-hydroxy-3-oxobutanoate + NADPH + H(+) [RHEA:13493]
Step 3 of 4: dihydroxy-acid dehydratase (EC 4.2.1.9). Genes: ilvD (SAMN04515666_10179, A0A1H7FM79), ilvD (SAMN04515666_106204, A0A1H7UC68)
  (2R)-2,3-dihydroxy-3-methylbutanoate = 3-methyl-2-oxobutanoate + H2O [RHEA:24809]
  (2R,3R)-2,3-dihydroxy-3-methylpentanoate = (S)-3-methyl-2-oxopentanoate + H2O [RHEA:27694]
Step 4 of 4: branched-chain-amino-acid transaminase (EC 2.6.1.42). Genes: ilvE (SAMN04515666_107299, A0A1H7VXA8)
  L-valine + 2-oxoglutarate = 3-methyl-2-oxobutanoate + L-glutamate [RHEA:24813]
  L-leucine + 2-oxoglutarate = 4-methyl-2-oxopentanoate + L-glutamate [RHEA:18321]
  L-isoleucine + 2-oxoglutarate = (S)-3-methyl-2-oxopentanoate + L-glutamate [RHEA:24801]

Pathway: L-valine biosynthesis (amino-acid biosynthesis) in Allobosea lupini.
